Organism: Spirodela polyrhiza
Source: MapMan bin assignment (PLAZA 5.0)

Genes assigned to this bin (2):
- Spipo31G0005900
- Spipo31G0005600

MapMan bin: RNA processing > pre-mRNA splicing > spliceosome-associated non-snRNP factor activities > splicing regulatory kinase (PRP4K)
Identifier: 16.2.6.8
Parent bin: RNA processing > pre-mRNA splicing > spliceosome-associated non-snRNP factor activities
